Pathway: D-Amino acid metabolism - Amycolatopsis acidiphila
KEGG pathway aacd00470
Organism: Amycolatopsis acidiphila (Prokaryotes > Bacteria > Actinomycetota > Amycolatopsis)
The steps and any description are KEGG's general ones. This genome's genes are matched to them by orthology.
Class: Metabolism > Metabolism of other amino acids

## Reactions
cis-4-Hydroxy-D-proline => 1-Pyrroline-4-hydroxy-2-carboxylate. cis-4-Hydroxy-D-proline + Acceptor <=> 1-Pyrroline-4-hydroxy-2-carboxylate + Reduced acceptor (R11428, EC 1.5.99.-). Catalysed by D-hydroxyproline dehydrogenase subunit beta: LWP59_15380; D-hydroxyproline dehydrogenase subunit alpha: LWP59_15390.
1-Pyrroline-4-hydroxy-2-carboxylate => 2,5-Dioxopentanoate. 1-Pyrroline-4-hydroxy-2-carboxylate + H2O <=> 2,5-Dioxopentanoate + Ammonia (R02280, EC 3.5.4.22). Catalysed by 1-pyrroline-4-hydroxy-2-carboxylate deaminase: LWP59_15410.
D-Arginine => D-Ornithine. D-Arginine + H2O <=> D-Ornithine + Urea (R02458, EC 3.5.3.10). Catalysed by guanidinobutyrase / D-arginase: speB (LWP59_28770).
L-Alanine <=> D-Alanine (R00401, EC 5.1.1.1). Catalysed by alanine racemase: alr (LWP59_03395).
D-Alanine => D-Alanyl-D-alanine. ATP + 2 D-Alanine <=> ADP + Orthophosphate + D-Alanyl-D-alanine (R01150, EC 6.3.2.4). Catalysed by D-alanine-D-alanine ligase: LWP59_07780, LWP59_40230.
D-Glutamine => D-Glutamate. D-Glutamine + H2O <=> D-Glutamate + Ammonia (R01579, EC 3.5.1.2). Catalysed by phosphoribosylformylglycinamidine synthase subunit PurQ / glutaminase: purQ (LWP59_39495).
D-Glutamate => UDP-N-acetylmuramoyl-L-alanyl-D-glutamate. ATP + UDP-N-acetylmuramoyl-L-alanine + D-Glutamate <=> ADP + Orthophosphate + UDP-N-acetylmuramoyl-L-alanyl-D-glutamate (R02783, EC 6.3.2.9). Catalysed by UDP-N-acetylmuramoylalanine--D-glutamate ligase: murD (LWP59_11260).
L-Glutamate <=> D-Glutamate (R00260, EC 5.1.1.3). Catalysed by glutamate racemase: murI (LWP59_06925).
L-Proline <=> D-Proline (R01255, EC 5.1.1.4). Catalysed by proline racemase: LWP59_15415.
LL-2,6-Diaminoheptanedioate <=> meso-2,6-Diaminoheptanedioate (R02735, EC 5.1.1.7). Catalysed by diaminopimelate epimerase: dapF (LWP59_29990).
meso-2,6-Diaminoheptanedioate => L-Lysine. meso-2,6-Diaminoheptanedioate <=> L-Lysine + CO2 (R00451, EC 4.1.1.20). Catalysed by diaminopimelate decarboxylase: lysA (LWP59_06535), LWP59_31715, lysA (LWP59_35020).
